Tetrahydrofolate interconversion in Luteibacter anthropi

Class: One-carbon metabolism. Proteins placed by automatic annotation (unreviewed entries).

Member: glycine hydroxymethyltransferase (EC 2.1.2.1). Genes: glyA (HBF25_08880, A0A7X5U9Y5)
  (6R)-5,10-methylene-5,6,7,8-tetrahydrofolate + glycine + H2O = (6S)-5,6,7,8-tetrahydrofolate + L-serine [RHEA:15481]
Member: methylenetetrahydrofolate reductase (NADH) (EC 1.5.1.54); methylenetetrahydrofolate reductase [NAD(P)H] (EC 1.5.1.20). Genes: HBF25_06905 (A0A7X5U966), metF (HBF25_18190, A0A7X5UD63)
  (6S)-5-methyl-5,6,7,8-tetrahydrofolate + NAD(+) = (6R)-5,10-methylene-5,6,7,8-tetrahydrofolate + NADH + H(+) [RHEA:19821]
Member: methenyltetrahydrofolate cyclohydrolase (EC 3.5.4.9); methylenetetrahydrofolate dehydrogenase (NADP(+)) (EC 1.5.1.5). Genes: folD (HBF25_04610, A0A7X5U884)
  (6R)-5,10-methenyltetrahydrofolate + H2O = (6R)-10-formyltetrahydrofolate + H(+) [RHEA:23700]
  (6R)-5,10-methylene-5,6,7,8-tetrahydrofolate + NADP(+) = (6R)-5,10-methenyltetrahydrofolate + NADPH [RHEA:22812]
